Organism: Vibrio tetraodonis subsp. pristinus. Proteins placed by automatic annotation (unreviewed entries).

Other members. Genes: efp (GTG28_15585, A0A6L8M0Q8)

Pathway: polypeptide chain elongation (protein biosynthesis) in Vibrio tetraodonis subsp. pristinus.
